Xylan degradation in Setaria italica

Organism: Setaria italica. PlantSEED functional roles with their genes and reactions; genes were assigned by protein similarity to curated Arabidopsis enzymes.

Endo-1,4-beta-xylanase A precursor (EC 3.2.1.8)
  genes: Si001255m, Si034968m, Si028759m, Si034995m, Si025026m, Si000630m, Si000821m, Si038956m
  1-4-beta-Xylan <=> 1-4-D-xylooligosaccharides
Beta-xylosidase (EC 3.2.1.37)
  genes: Si009427m, Si028069m, Si026099m
  H2O + 1-4-D-xylooligosaccharides <=> beta-D-Xylose

Class: Cell wall

MetaCyc pathways covered: (1,4)-β-D-xylan degradation